Organism: Secundilactobacillus malefermentans. Proteins placed by automatic annotation (unreviewed entries).

Sub-pathway: glycine from L-serine
Step 1 of 1: glycine hydroxymethyltransferase (EC 2.1.2.1). Genes: glyA (C5L31_000625, A0A4V3A4A3)
  (6R)-5,10-methylene-5,6,7,8-tetrahydrofolate + glycine + H2O = (6S)-5,6,7,8-tetrahydrofolate + L-serine [RHEA:15481]

Pathway: glycine biosynthesis (amino-acid biosynthesis) in Secundilactobacillus malefermentans.
